glutathione-peroxide redox reactions

Organism: Calotropis gigantea
Source: CgiganteaCyc enzyme list, placed on PMN pathways by enzyme name (computationally predicted pathway/genome database)

Reactions in order:
1. 2 glutathione + hydrogen peroxide => glutathione disulfide + 2 H2O (EC 1.11.1.9; GLUTATHIONE-PEROXIDASE-RXN)
   enzyme: glutathione peroxidase, encoded by CAL_G011311, CAL_G004706, CAL_G005516, CAL_G017792, CAL_G005521, CAL_G005520
   follows step 3
2. 2 glutathione + a hydroperoxy-fatty-acyl-[lipid] => glutathione disulfide + a hydroxy-fatty-acyl-[lipid] + H2O (EC 1.11.1.12; 1.11.1.12-RXN)
   enzyme: glutathione peroxidase, encoded by CAL_G011311, CAL_G004706, CAL_G005516, CAL_G017792, CAL_G005521, CAL_G005520
   follows step 3
3. glutathione disulfide + NADPH + H+ => 2 glutathione + NADP+ (EC 1.8.1.7; GLUTATHIONE-REDUCT-NADPH-RXN)
   enzyme: glutathione reductase, encoded by CAL_G013400, CAL_G016430
   follows step 1

Genes (8): CAL_G011311, CAL_G004706, CAL_G005516, CAL_G017792, CAL_G005521, CAL_G005520, CAL_G013400, CAL_G016430

Identifier: PWY-4081
Pathway class: Reductant Biosynthesis
Evidence in the reference record: computational

Summary (from the reference record of this pathway):
General background: Within their life cycle plants are constantly confronted with the production of reactive oxygen species (ROS) generated in several metabolic processes such as photosynthesis and respiration. Plants have developed a sophisticated defense system including non-enzymatic and highly efficient enzymatic mechanisms to be protected from oxidative damage [PMID 11867229]. Thiols such as the main thiol and reductant in plants glutathione are involved in the detoxification of ROS and related stress factors maintaining the redox balance of the cell (see γ-glutamyl cycle). About the pathway: This pathway shows the reduction of various molecules such as peroxides, or protein-disulfides that are formed from two molecules of glutathione (GSH) and are condensed into the oxidized form of glutathione disulfide (GSSG). The Arabidopsis genome contains a small group of 8 genes encoding for glutathione peroxidases (GLX1-8) which have been shown to be expressed in various cell compartments [PMID 14617062] [PMID 17096689]. Amongst those GLX6 has been demonstrated to catalyze the reduction of hydroperoxides of phospholipids, hence acting as a phospholipid hydroperoxide glutathione peroxidase (PHGPX) (EC 1.11.1.12) in both mitochondria and cytosol [PMID 9511228] [PMID 14617062]. The exact molecular function of most of the remaining glutathione peroxidases remain to be experimentally verified, but it has been suggested that those isoenzymes may function to detoxify hydrogen peroxide using thioredoxin instead of glutathione [PMID 17096689]. The back reaction from GSSG to GSH is catalyzed by glutathione reductase. The gene encoding this enzyme has been identified and characterized in Arabidopsis thaliana. Genomic southern analysis indicates that GR exists as a single copy gene in Arabidopsis thaliana.
